# RNA biosynthesis > RNA polymerase II-dependent transcription > transcription elongation > ELONGATOR transcription elongation complex > component ELP5

Organism: Lonicera japonica
Source: MapMan bin assignment (PLAZA 5.0)

Genes assigned to this bin (1):
- Lj2A441T56

Identifier: 15.3.5.2.5
Parent bin: RNA biosynthesis > RNA polymerase II-dependent transcription > transcription elongation > ELONGATOR transcription elongation complex
